A KEGG organism pathway
Organism: Cupriavidus cauae (Prokaryotes > Bacteria > Betaproteobacteria > Cupriavidus)
Projected from a reference pathway through KEGG orthologs, so not all of it need apply to this organism.

Reactions
- D-Glucose 1-phosphate => dTDP-glucose. dTTP + D-Glucose 1-phosphate <=> Diphosphate + dTDP-glucose (R02328, EC 2.7.7.24). Catalysed by glucose-1-phosphate thymidylyltransferase: rfbA (KZ686_06705).
- dTDP-glucose => dTDP-4-oxo-6-deoxy-D-glucose. dTDP-glucose <=> dTDP-4-oxo-6-deoxy-D-glucose + H2O (R06513, EC 4.2.1.46). Catalysed by dTDP-glucose 4,6-dehydratase: rfbB (KZ686_06695).

The pathway described above: Acarbose and validamycin biosynthesis - Cupriavidus cauae
KEGG pathway ccax00525
Class: Metabolism > Biosynthesis of other secondary metabolites
